Pathway: Quorum sensing - Halobacillus mangrovi
KEGG pathway hmn02024
Organism: Halobacillus mangrovi (Prokaryotes > Bacteria > Bacilli > Halobacillus)
The steps and any description are KEGG's general ones. This genome's genes are matched to them by orthology.
Class: Cellular Processes > Cellular community - prokaryotes

Interactions and regulation (reference wiring, genes placed by orthology)
  Key: -> activation, -| inhibition, => induced expression, =| repressed expression, --- binding, -+- dissociation, ..> indirect effect, -/- lost interaction, ... state change.
  HM131_16235 [luxS] is linked to R-THMF (relation type not given)
  HM131_08440 [comP] -> HM131_08445 [comA] (phosphorylation)
  HM131_04015 [spo0F] -> HM131_09780 [spo0A] (phosphorylation)
  HM131_08815 [spo0B] -> HM131_09780 [spo0A] (phosphorylation)

Genes
  HM131_16235: S-ribosylhomocysteine lyase [K07173; EC 4.4.1.21]
  HM131_11485: RNA chaperone Hfq [K03666]
  HM131_16395: anthranilate synthase component I [K01657; EC 4.1.3.27]
  HM131_19450: ABC transporter substrate-binding protein [K02055]
  HM131_19460: ABC transporter permease [K02053]
  HM131_19455: ABC transporter permease [K02054]
  HM131_19465: heme ABC exporter ATP-binding protein CcmA [K02052]
  HM131_06355: ethanolamine utilization protein EutJ [K01999]
  HM131_06335: branched-chain amino acid ABC transporter permease [K01997]
  HM131_06340: branched-chain amino acid ABC transporter permease [K01998]
  livG (HM131_06345): high-affinity branched-chain amino acid ABC transporter ATP-binding protein LivG [K01995]
  livF (HM131_06350): branched-chain amino acid ABC transporter ATP-binding protein [K01996]
  HM131_05630: long-chain fatty acid--CoA ligase [K01897; EC 6.2.1.3]
  HM131_08385: long-chain fatty acid--CoA ligase [K01897; EC 6.2.1.3]
  HM131_08610: AMP-dependent synthetase [K01897; EC 6.2.1.3]
  HM131_15000: long-chain fatty acid--CoA ligase [K01897; EC 6.2.1.3]
  HM131_03710: riboflavin biosynthesis protein RibD [K11752; EC 3.5.4.26, 1.1.1.193]
  HM131_13605: hypothetical protein [K09936]
  HM131_01330: peptide ABC transporter substrate-binding protein [K15580]
  HM131_10105: peptide ABC transporter substrate-binding protein [K15580]
  HM131_14735: peptide ABC transporter substrate-binding protein [K15580]
  HM131_14730: peptide ABC transporter permease [K15581]
  HM131_14725: peptide ABC transporter permease [K15582]
  HM131_14720: peptide ABC transporter ATP-binding protein [K15583]
  HM131_14715: peptide ABC transporter ATP-binding protein [K10823]
  HM131_05865: glutathione ABC transporter substrate-binding protein [K02035]
  HM131_06085: peptide ABC transporter substrate-binding protein [K02035]
  HM131_05855: peptide ABC transporter permease [K02033]
  HM131_06090: glutathione ABC transporter permease GsiC [K02033]
  HM131_03905: ABC transporter permease [K02034]
  HM131_05860: diguanylate cyclase [K02034]
  HM131_06095: peptide ABC transporter permease [K02034]
  HM131_05870: peptide ABC transporter ATP-binding protein [K02031]
  HM131_06100: peptide ABC transporter ATP-binding protein [K02031]
  HM131_01565: oligopeptide ABC transporter ATP-binding protein OppF [K02032]
  HM131_05875: peptide ABC transporter substrate-binding protein [K02032]
  HM131_06105: peptide ABC transporter substrate-binding protein [K02032]
  HM131_01195: OxaA precursor [K03217]
  HM131_15705: OxaA precursor [K03217]
  HM131_08440: hypothetical protein [K07680; EC 2.7.13.3]
  HM131_08445: DNA-binding response regulator [K07691]
  HM131_14985: competence protein ComK [K02250]
  HM131_08925: protein translocase subunit SecDF [K12257]
  HM131_00505: preprotein translocase subunit SecE [K03073]
  HM131_06975: preprotein translocase subunit SecG [K03075]
  HM131_00330: preprotein translocase subunit SecY [K03076]
  HM131_08895: preprotein translocase subunit YajC [K03210]
  HM131_06625: preprotein translocase subunit SecA [K03070; EC 7.4.2.8]
  HM131_11920: signal recognition particle-docking protein FtsY [K03110]
  HM131_11910: signal recognition particle protein [K03106; EC 3.6.5.4]
  HM131_06555: DNA-binding response regulator [K07692]
  HM131_04015: response regulator [K02490]
  HM131_08815: sporulation initiation phosphotransferase [K06375; EC 2.7.-.-]
  HM131_09780: sporulation transcription factor Spo0A [K07699]
  HM131_03175: transcriptional regulator [K20480]
